Organism: Lolium perenne
Source: MapMan bin assignment (PLAZA 5.0)

Genes assigned to this bin (4):
V3.Lp_chr4_0G20836, V3.Lp_chr5_0G7606, V3.Lp_chr5_0G7610, V3.Lp_chr5_0G7628

MapMan bin: External stimuli response > carbon dioxide > sensing and signalling > bicarbonate signal transducer (RHC1)
Identifier: 26.2.1.1
Parent bin: External stimuli response > carbon dioxide > sensing and signalling
